# Klebsiella terrigena NXT28

Carbohydrate-active enzymes of this genome, by CAZy family (locus or protein name [GenBank protein]).
Taxonomy ID: 577
Lineage: cellular organisms; Bacteria; Pseudomonadati; Pseudomonadota; Gammaproteobacteria; Enterobacterales; Enterobacteriaceae; Klebsiella
Glycoside Hydrolases (GH) in 75 proteins; GlycosylTransferases (GT) in 41 proteins; Polysaccharide Lyases (PL) in 2 proteins; Carbohydrate Esterases (CE) in 5 proteins; Carbohydrate-Binding Modules (CBM) in 14 proteins

GH1 (10): QVN03_13705 [WJV36500.1]; QVN03_05330 [WJV39979.1]; QVN03_04660 [WJV39851.1]; QVN03_20160 [WJV37682.1]; QVN03_05420 [WJV39996.1]; QVN03_04000 [WJV39735.1]; QVN03_18430 [WJV41644.1]; QVN03_06980 [WJV40278.1]; QVN03_08300 (AscB) [WJV40516.1]; QVN03_11925 [WJV41168.1]
GH2 (1): QVN03_12490 [WJV41272.1]
GH3 (4): QVN03_16660 (NagZ) [WJV37044.1]; QVN03_13740 [WJV36506.1]; QVN03_15565 [WJV36840.1]; QVN03_08340 (BglX) [WJV40524.1]
GH4 (7): QVN03_15770 [WJV36878.1]; QVN03_16115 [WJV36942.1]; QVN03_24170 [WJV38428.1]; QVN03_25255 [WJV38632.1]; QVN03_24860 [WJV38557.1]; QVN03_00400 [WJV39053.1]; QVN03_00095 [WJV38997.1]
GH5 (1): QVN03_25585 [WJV38694.1]
GH5+CBM35 (1): QVN03_05325 [WJV41507.1]
GH8 (2): QVN03_01125 (BcsZ) [WJV39189.1]; QVN03_01085 [WJV39181.1]
GH13 (5): QVN03_15150 [WJV36763.1]; QVN03_09690 (AmyA) [WJV40764.1]; QVN03_24160 (TreC) [WJV38426.1]; QVN03_00860 [WJV39140.1]; QVN03_16105 [WJV41621.1]
GH18 (1): QVN03_15930 [WJV36908.1]
GH20 (1): QVN03_24140 [WJV38422.1]
GH23 (5): QVN03_06680 (MltF) [WJV40219.1]; QVN03_10305 (EmtA) [WJV40873.1]; QVN03_25570 [WJV38691.1]; QVN03_23090 (SltY) [WJV38232.1]; QVN03_03650 (MltC) [WJV39669.1]
GH23+CBM50+CBM50 (1): QVN03_21815 (MltD) [WJV37999.1]
GH24 (4): QVN03_06320 [WJV40160.1]; QVN03_06015 [WJV40104.1]; QVN03_18190 [WJV37326.1]; QVN03_18770 [WJV41648.1]
GH28 (1): QVN03_21330 [WJV37908.1]
GH31 (1): QVN03_18410 [WJV37367.1]
GH32 (2): QVN03_04600 [WJV39841.1]; QVN03_20145 [WJV37680.1]
GH36 (2): QVN03_02825 [WJV39514.1]; QVN03_26745 [WJV38895.1]
GH37 (2): QVN03_01185 [WJV39201.1]; QVN03_10315 [WJV40875.1]
GH39 (1): QVN03_08710 [WJV40591.1]
GH42 (1): QVN03_20710 [WJV37786.1]
GH43 (1): QVN03_22485 [WJV38116.1]
GH43+CBM91 (2): QVN03_07385 [WJV40341.1]; QVN03_23940 [WJV38383.1]
GH53 (1): QVN03_20715 [WJV37787.1]
GH77 (1): QVN03_01650 (MalQ) [WJV39290.1]
GH78 (1): QVN03_14385 [WJV36626.1]
GH91 (1): QVN03_21565 [WJV37953.1]
GH102 (1): QVN03_04820 (MltA) [WJV39880.1]
GH103 (1): QVN03_05525 (MltB) [WJV40017.1]
GH105 (1): QVN03_09850 [WJV40790.1]
GH186 (2): QVN03_16870 (MdoG) [WJV37083.1]; QVN03_14680 [WJV36681.1]
GHnc (5): QVN03_15365 [WJV36804.1]; QVN03_09380 [WJV40713.1]; QVN03_00865 [WJV39141.1]; QVN03_25130 [WJV38607.1]; QVN03_16710 (YceG) [WJV37053.1]
GT2 (10): QVN03_16865 (MdoH) [WJV37082.1]; QVN03_01380 [WJV39239.1]; QVN03_00605 [WJV39091.1]; QVN03_01305 (ArnC) [WJV39224.1]; QVN03_01115 (BcsA) [WJV39187.1]; QVN03_08815 [WJV40611.1]; QVN03_01065 (BcsA) [WJV39178.1]; QVN03_00670 [WJV39104.1]; QVN03_08740 [WJV40596.1]; QVN03_00595 [WJV39089.1]
GT2+GT2 (1): QVN03_08830 [WJV40614.1]
GT4 (5): QVN03_08730 [WJV40594.1]; QVN03_00610 [WJV39092.1]; QVN03_00615 [WJV39093.1]; QVN03_08705 [WJV40590.1]; QVN03_08735 [WJV40595.1]
GT5 (1): QVN03_01610 (GlgA) [WJV39282.1]
GT9 (5): QVN03_16225 [WJV36963.1]; QVN03_00630 [WJV39096.1]; QVN03_00645 (RfaC) [WJV39099.1]; QVN03_00620 (RfaQ) [WJV39094.1]; QVN03_00650 (RfaF) [WJV39100.1]
GT19 (1): QVN03_21965 (LpxB) [WJV38021.1]
GT20 (1): QVN03_09835 (OtsA) [WJV40787.1]
GT26 (1): QVN03_26310 (WecG) [WJV38817.1]
GT28 (1): QVN03_22585 (MurG) [WJV38136.1]
GT30 (1): QVN03_00600 (WaaA) [WJV39090.1]
GT35 (2): QVN03_01645 (MalP) [WJV39289.1]; QVN03_01615 (GlgP) [WJV39283.1]
GT51 (4): QVN03_22120 (MrcB) [WJV38050.1]; QVN03_06845 (PbpC) [WJV40251.1]; QVN03_01745 (MrcA) [WJV39308.1]; QVN03_02505 (MtgA) [WJV39453.1]
GT56 (1): QVN03_26320 [WJV38819.1]
GT73 (1): QVN03_00640 [WJV39098.1]
GT83 (1): QVN03_01320 (ArnT) [WJV39227.1]
GT119 (2): QVN03_22590 (FtsW) [WJV38137.1]; QVN03_19440 (MrdB) [WJV37549.1]
GT120 (1): QVN03_26315 (WzyE) [WJV38818.1]
GT121 (1): QVN03_00635 [WJV39097.1]
GTnc (1): QVN03_08745 [WJV40597.1]
PL9 (1): QVN03_27085 [WJV38958.1]
PL22 (1): QVN03_04575 [WJV39836.1]
CE4 (1): QVN03_17180 (PuuE) [WJV37138.1]
CE8 (1): QVN03_18710 [WJV37424.1]
CE9 (2): QVN03_02840 (NagA) [WJV39517.1]; QVN03_19290 (NagA) [WJV37527.1]
CE11 (1): QVN03_22555 (LpxC) [WJV38130.1]
CBM4+GH9 (1): QVN03_13735 [WJV36505.1]
CBM34+GH13 (1): QVN03_21140 (MalZ) [WJV37870.1]
CBM41+CBM48+GH13 (1): QVN03_22135 (PulA) [WJV38052.1]
CBM48+GH13 (2): QVN03_01600 (GlgX) [WJV39280.1]; QVN03_01595 (GlgB) [WJV39279.1]
CBM50 (4): QVN03_04070 (ActS) [WJV39748.1]; QVN03_05180 (NlpD) [WJV39950.1]; QVN03_09940 (MepM) [WJV40808.1]; QVN03_03540 (LysM) [WJV39650.1]